Clusters of the STRING functional association network
Organism: Ovis aries
Each line gives the genes, then the name.

DCTN2, DCTN4, DCTN6, DCTN5, ACTR10 -> Dynactin complex
CAPZA2, W5PQ05_SHEEP, S100B, CAPZA1-2, CAPZA3 -> F-actin-capping protein subunit alpha
DYNLT3, DYNC1I2, DYNC1LI2, DYNC1H1, DYNC2H1, DYNC1I1, DYNLT1, DYNC2LI1, DYNLRB2, DYNLL2, WDR34, TCTEX1D4, DYNLRB1, W5PKF7_SHEEP, WDR60, TCTEX1D1, WDR78, DYNLL1, WDR63, W5Q0W9_SHEEP, DNAL4, BMF, TCTEX1D2, DNAH6 -> Cytoplasmic dynein complex, and Dynein light chain binding
DYNLT3, DYNC1I2, DYNC1LI2, DYNC1H1, DYNC2H1, DYNC1I1, DYNLT1, DYNC2LI1, DYNLRB2, DYNLL2, WDR34, DYNLRB1, W5PKF7_SHEEP, WDR60, DYNLL1, W5Q0W9_SHEEP, TCTEX1D2 -> Cytoplasmic dynein complex
DYNC1I2, DYNC1LI2, DYNC1H1, DYNC1I1, DYNLT1, DYNLL2, DYNLRB1, W5PKF7_SHEEP, DYNLL1, W5Q0W9_SHEEP -> Dynein, and Cytoplasmic dynein 1 intermediate chain 2
DYNC1I2, DYNC1LI2, DYNC1H1, DYNC1I1, DYNLL2 -> Cytoplasmic dynein 1 intermediate chain 2, and Unconventional myosin complex
DYNC2H1, DYNC2LI1, WDR34, WDR60, TCTEX1D2 -> Intraciliary retrograde transport
DNAL1, SPAG1, DRC3, W5NUP7_SHEEP, CCDC40, ANKRD42, DNAAF5, LRRC6, CFAP300, RSPH9, RSPH4A, DNAI1, CCDC103, ZMYND10, W5PIQ3_SHEEP, DNAAF1, RSPH1, DNAH11, DNAI2, DNAH5, CFAP298, DNAH7, C22orf23, DNAH9, GAS8, TTC12, CCDC63, PIH1D3, DRC1, CCDC65, DNALI1, CCDC39, DNAAF4 -> Axonemal dynein complex assembly, and Dynein heavy chain
SPAG1, DRC3, W5NUP7_SHEEP, CCDC40, DNAAF5, LRRC6, RSPH9, RSPH4A, DNAI1, CCDC103, ZMYND10, W5PIQ3_SHEEP, RSPH1, DNAH11, DNAI2, DNAH5, DNAH9, GAS8, PIH1D3, DRC1, CCDC65, DNALI1, CCDC39, DNAAF4 -> Axonemal dynein complex assembly, and Outer dynein arm
W5PGS9_SHEEP, FARSA, LRRC47, W5QBK0_SHEEP, FARSB -> phenylalanyl-tRNA aminoacylation
SPAG1, W5NUP7_SHEEP, CCDC40, DNAAF5, LRRC6, RSPH9, RSPH4A, DNAI1, CCDC103, ZMYND10, RSPH1, DNAH11, DNAI2, DNAH5, DNAH9, PIH1D3, DNALI1, CCDC39, DNAAF4 -> Axonemal dynein complex assembly, and Dynein heavy chain, tail
SPAG1, W5NUP7_SHEEP, DNAAF5, LRRC6, CCDC103, ZMYND10, DNAI2, DNAH5, DNAH9, PIH1D3, DNALI1, DNAAF4 -> Outer dynein arm assembly, and Axonemal dynein light chain
SPAG1, W5NUP7_SHEEP, DNAAF5, LRRC6, CCDC103, ZMYND10, DNAAF4 -> Inner dynein arm assembly, and Potential Monad-binding region of RPAP3
DNAI2, DNAH5, DNAH9, PIH1D3, DNALI1 -> Outer dynein arm, and Axonemal dynein light chain
RSPH9, RSPH4A, DNAI1, RSPH1, DNAH11 -> Mixed, incl. Radial spokehead-like protein, and Determination of left/right asymmetry in nervous system
DRC3, W5PIQ3_SHEEP, GAS8, DRC1, CCDC65 -> Sperm tail, and Hydrolytic ATP binding site of dynein motor region
ANKRD42, CFAP300, DNAAF1, CFAP298, C22orf23, TTC12 -> Mixed, incl. Determination of pancreatic left/right asymmetry, and Tetratricopeptide repeat 2
SPEF1, CFAP70, LOC101104012, MORN1, TBCCD1 -> Mixed, incl. Tubulin binding cofactor C-like domain, and CH-like domain in sperm protein
CLUAP1, IFT43, IFT80, TTC8, IFT52, BBS5, KIF3B, TTC21B, BBS1, TTC24, BBS9, HSPB11, LZTFL1, IFT46, BBIP1, WDR19, TULP3, TTC26, KLHL35, KIFAP3, TRIP11, IFT88, BBS7, IFT122, IFT74, IFT22, KIF3A, IFT81, IFT140, WDR35, W5Q6M6_SHEEP, ARL6, IFT20, BBS2, SDCBP2, TRAF3IP1, IFT57, BBS4, IFT27, IFT172, LOC101104041, LOC101104297, SLC27A2 -> Intraciliary transport particle, and BBSome
CLUAP1, IFT43, IFT80, IFT52, KIF3B, TTC21B, HSPB11, IFT46, WDR19, TULP3, TTC26, KIFAP3, TRIP11, IFT88, IFT122, IFT74, IFT22, KIF3A, IFT81, IFT140, WDR35, IFT20, TRAF3IP1, IFT57, IFT27, IFT172, LOC101104041, LOC101104297 -> Intraciliary transport particle, and Kinesin II complex
CLUAP1, IFT43, IFT80, IFT52, TTC21B, HSPB11, IFT46, WDR19, TULP3, TTC26, IFT88, IFT122, IFT74, IFT22, IFT81, IFT140, WDR35, TRAF3IP1, IFT57, IFT27, IFT172, LOC101104041, LOC101104297 -> Intraciliary transport particle
CLUAP1, IFT80, IFT52, HSPB11, IFT46, TTC26, IFT88, IFT74, IFT22, IFT81, TRAF3IP1, IFT57, IFT27, IFT172, LOC101104041, LOC101104297 -> Intraciliary transport particle B
CLUAP1, IFT80, IFT52, IFT46, TTC26, IFT88, IFT74, IFT81, TRAF3IP1, IFT57, IFT172 -> Intraciliary transport particle B
GATB, NARS1, NARS2, DARS1, QRSL1, DARS2, QRSL1-2 -> Aspartyl/Asparaginyl-tRNA synthetase, class IIb, and glutamyl-tRNA(Gln) amidotransferase complex
IFT52, IFT46, IFT88, IFT74, IFT81, IFT57 -> Intraciliary transport particle B
IFT43, TTC21B, WDR19, IFT122, IFT140, WDR35 -> Intraciliary transport particle A
TTC8, BBS5, BBS1, BBS9, LZTFL1, BBIP1, BBS7, ARL6, BBS2, BBS4 -> BBSome
BBS5, BBS1, BBS9, BBS7, BBS2 -> BBSome
RPGR, ARL3, TCTN2, INPP5E, TCTN3, W5PA72_SHEEP, TMEM231, B9D2, TMEM67, MKS1, NPHP3, CC2D2A, TMEM216, UNC119B, RP2, NPHP4, W5PXP1_SHEEP, NPHP1, W5PXW4_SHEEP, AHI1, TCTN1, ARL13B, RPGRIP1L, B9D1, UNC119, TMEM107, RPGRIP1, PDE6D -> Mixed, incl. MKS complex, and Trafficking of myristoylated proteins to the cilium
RPGR, TCTN2, TCTN3, W5PA72_SHEEP, TMEM231, B9D2, TMEM67, MKS1, CC2D2A, TMEM216, NPHP4, W5PXP1_SHEEP, NPHP1, W5PXW4_SHEEP, AHI1, TCTN1, RPGRIP1L, B9D1, TMEM107, RPGRIP1 -> MKS complex, and Nephrocystin-4
TCTN2, TMEM231, B9D2, TMEM67, MKS1, CC2D2A, TMEM216, AHI1, TCTN1, B9D1, TMEM107 -> MKS complex
TMEM67, CC2D2A, TMEM216, TCTN1, B9D1 -> MKS complex
NPHP4, W5PXP1_SHEEP, NPHP1, W5PXW4_SHEEP, RPGRIP1L -> Nephrocystin-4, and RPGRIP1 family
ARL3, NPHP3, UNC119B, RP2, UNC119 -> Trafficking of myristoylated proteins to the cilium
KIF9, CPLANE2, FUZ, INTU, REM2, WDPCP -> Mixed, incl. Tongue morphogenesis, and Sigma-54 interaction domain, ATP-binding site 1
NEK9, ANKS3, NEK8, ANKS6, NEK7, ZNF423, XPNPEP3, MAPKBP1 -> Mixed, incl. Ciliary inversin compartment, and Nutrient reservoir activity
W5NUX3_SHEEP, CEP192, W5NX88_SHEEP, CEP128, CEP135, STIL, CETN1, CEP89, CCDC68, WDR62, LOC101102169, CNTRL, CEP164, MISP3, CEP170, CEP63, CEP85L, FBF1, C2CD3, TUBE1, OFD1, CROCC, PCNT, CEP162, LRRCC1, CNTLN, TUBD1, SAXO1, CENPJ, SCLT1, CEP104, CEP290, POC1B, PLK4, CEP83, DPCD, POC5, ABCA4, LRRC45, SASS6, RNF112, W5QA08_SHEEP, CEP120, SPICE1, NIN -> Centriole, and Cep85/Cep85L
CEP192, W5NX88_SHEEP, CEP128, CEP135, STIL, CETN1, CEP89, CCDC68, WDR62, CNTRL, CEP164, MISP3, CEP170, CEP63, CEP85L, FBF1, C2CD3, TUBE1, OFD1, PCNT, CEP162, LRRCC1, TUBD1, SAXO1, CENPJ, SCLT1, CEP104, CEP290, POC1B, PLK4, CEP83, POC5, ABCA4, SASS6, CEP120, SPICE1, NIN -> Centriole, and Cep85/Cep85L
W5NX88_SHEEP, CEP128, CEP89, CCDC68, CNTRL, CEP164, CEP170, CEP85L, FBF1, C2CD3, OFD1, CEP162, LRRCC1, SAXO1, SCLT1, CEP104, CEP290, CEP83, ABCA4, CEP120, SPICE1, NIN -> Mixed, incl. Ciliary transition fiber, and Centriolar subdistal appendage
CEP128, CEP89, CCDC68, CNTRL, CEP164, CEP170, FBF1, C2CD3, OFD1, LRRCC1, SCLT1, CEP104, CEP290, CEP83, ABCA4, NIN -> Mixed, incl. Ciliary transition fiber, and Centriolar subdistal appendage
